# Sulfur metabolism - Janibacter limosus
KEGG pathway jli00920
Organism: Janibacter limosus (Prokaryotes > Bacteria > Actinomycetota > Janibacter)
The steps and any description are KEGG's general ones. This genome's genes are matched to them by orthology.
Only part of this genome's gene assignments is listed here.
Class: Metabolism > Energy metabolism

Sulfur is an essential element for life and the metabolism of organic sulfur compounds plays an important role in the global sulfur cycle. Sulfur occurs in various oxidation states ranging from +6 in sulfate to -2 in sulfide (H2S). Sulfate reduction can occur in both an energy consuming assimilatory pathway and an energy producing dissimilatory pathway. The assimilatory pathway, which is found in a wide range of organisms, produces reduced sulfur compounds for the biosynthesis of S-containing amino acids and does not lead to direct excretion of sulfide. In the dissimilatory pathway, which is restricted to obligatory anaerobic bacterial and archaeal lineages, sulfate (or sulfur) is the terminal electron acceptor of the respiratory chain producing large quantities of inorganic sulfide. Both pathways start from the activation of sulfate by reaction with ATP to form adenylyl sulfate (APS). In the assimilatory pathway APS is converted to 3'-phosphoadenylyl sulfate (PAPS) and then reduced to sulfite, and sulfite is further reduced to sulfide by the assimilatory sulfite reductase. In the dissimilatory pathway APS is directly reduced to sulfite, and sulfite is further reduced to sulfide by the dissimilatory sulfite reductase. The capacity for oxidation of sulfur is quite widespread among bacteria and archaea, comprising phototrophs and chemolithoautotrophs. The SOX (sulfur-oxidation) system is a well-known sulfur oxidation pathway and is found in both photosynthetic and non-photosynthetic sulfur-oxidizing bacteria. Green sulfur bacteria and purple sulfur bacteria carry out anoxygenic photosynthesis with reduced sulfur compounds such as sulfide and elemental sulfur, as well as thiosulfate (in some species with the SOX system), as the electron donor for photoautotrophic growth. In some chemolithoautotrophic sulfur oxidizers (such as Thiobacillus denitrificans), it has been suggested that dissimilatory sulfur reduction enzymes operate in the reverse direction, forming a sulfur oxidation pathway from sulfite to APS and then to sulfate.

Cysteine biosynthesis, serine => cysteine (module M00021, complete in this genome)
1) L-Serine => O-Acetyl-L-serine. L-Serine + Acetyl-CoA <=> O-Acetyl-L-serine + CoA (R00586, EC 2.3.1.30). Catalysed by serine O-acetyltransferase: cysE (EXU32_00910).
2) O-Acetyl-L-serine + Hydrogen sulfide => L-Cysteine. O-Acetyl-L-serine + Hydrogen sulfide <=> L-Cysteine + Acetate (R00897, EC 2.5.1.47). Catalysed by cysteine synthase: cysK (EXU32_00905), EXU32_11670.

Assimilatory sulfate reduction, sulfate => H2S (module M00176, partly present)
1) Sulfate <=> Adenylyl sulfate. ATP + Sulfate <=> Diphosphate + Adenylyl sulfate (R00529, EC 2.7.7.4). Catalysed by sulfate adenylyltransferase subunit 1: EXU32_10855; sulfate adenylyltransferase subunit 2: cysD (EXU32_10850).
2) Adenylyl sulfate => 3'-Phosphoadenylyl sulfate. Reaction R00509.
3) 3'-Phosphoadenylyl sulfate => Sulfite. Thioredoxin + 3'-Phosphoadenylyl sulfate <=> Thioredoxin disulfide + Sulfite + Adenosine 3',5'-bisphosphate (R02021, EC 1.8.4.8). Catalysed by phosphoadenosine phosphosulfate reductase: EXU32_06190.
4) Sulfite <=> Hydrogen sulfide. Hydrogen sulfide + 6 Oxidized ferredoxin + 3 H2O <=> Sulfite + 6 Reduced ferredoxin + 6 H+ (R00859, EC 1.8.7.1). Catalysed by sulfite reductase (ferredoxin): EXU32_06185.

Further reactions
- Thiosulfate => Tetrathionate. 2 Thiosulfate + Decylubiquinone <=> Tetrathionate + Decylubiquinol (R07177, EC 1.8.5.2). Catalysed by thiosulfate dehydrogenase (quinone) large subunit: EXU32_00360.
- O-Succinyl-L-homoserine + Hydrogen sulfide => Succinate + L-Homocysteine. O-Succinyl-L-homoserine + Hydrogen sulfide <=> L-Homocysteine + Succinate (R01288, EC 2.5.1.48). Catalysed by cystathionine gamma-synthase: EXU32_02210, EXU32_09995.
- Thiosulfate => Sulfite. Thiosulfate + Cyanide ion <=> Sulfite + Thiocyanate (R01931, EC 2.8.1.1). Catalysed by thiosulfate/3-mercaptopyruvate sulfurtransferase: EXU32_04965.
- L-Homoserine => O-Succinyl-L-homoserine. Succinyl-CoA + L-Homoserine <=> CoA + O-Succinyl-L-homoserine (R01777, EC 2.3.1.46). Catalysed by homoserine O-acetyltransferase/O-succinyltransferase: EXU32_08905.
- Alkanesulfonate => Sulfite. Alkanesulfonate + Reduced FMN + Oxygen <=> Aldehyde + FMN + Sulfite + H2O (R07210, EC 1.14.14.5). Catalysed by FMN reductase: EXU32_14870.
- Methanesulfonic acid => Sulfite. Methanesulfonic acid + Reduced FMN + Oxygen <=> FMN + Sulfite + H2O + Formaldehyde (R10206, EC 1.14.14.34, 1.14.14.5). Catalysed by FMN reductase: EXU32_14870.

Modules complete in this genome
- Cysteine biosynthesis, serine => cysteine (M00021)
